Glutathione metabolism in Streptomyces colonosanans

Class: Sulfur metabolism. Proteins placed by automatic annotation (unreviewed entries).

Member: glutathione gamma-glutamate hydrolase (EC 3.4.19.13); gamma-glutamyltransferase (EC 2.3.2.2). Genes: BIV24_21775 (A0A1S2P415)
  an S-substituted glutathione + H2O = an S-substituted L-cysteinylglycine + L-glutamate [RHEA:59468]
  an N-terminal (5-L-glutamyl)-[peptide] + an alpha-amino acid = 5-L-glutamyl amino acid + an N-terminal L-alpha-aminoacyl-[peptide] [RHEA:23904]
  glutathione + H2O = L-cysteinylglycine + L-glutamate [RHEA:28807]
